A KEGG organism pathway
Organism: Pseudomonas yamanorum (Prokaryotes > Bacteria > other Gammaproteobacteria > Pseudomonas)
Genes are placed on KEGG's reference pathway by orthology. The organism may not use every step.

Reactions
Trinitrotoluene => 4-Hydroxylamino-2,6-dinitrotoluene. Trinitrotoluene + 2 NADPH + 2 H+ <=> 4-Hydroxylamino-2,6-dinitrotoluene + 2 NADP+ + H2O (R08014, EC 1.-.-.-). Catalysed by N-ethylmaleimide reductase: AK972_2186.
Trinitrotoluene => 4-Hydroxylamino-2,6-dinitrotoluene. Trinitrotoluene + 2 NADH + 2 H+ <=> 4-Hydroxylamino-2,6-dinitrotoluene + 2 NAD+ + H2O (R08017, EC 1.-.-.-). Catalysed by N-ethylmaleimide reductase: AK972_2186.
Trinitrotoluene => 2-Hydroxylamino-4,6-dinitrotoluene. Trinitrotoluene + 2 NADH + 2 H+ <=> 2-Hydroxylamino-4,6-dinitrotoluene + 2 NAD+ + H2O (R08042, EC 1.-.-.-). Catalysed by N-ethylmaleimide reductase: AK972_2186.

Compounds on the reference map, across all species
4-Cresol; (S)-Methylmalonate semialdehyde; 2,4-Dinitrotoluene; 2,4-Diaminotoluene; Trinitrotoluene; 4-Hydroxylamino-2,6-dinitrotoluene; 2-Hydroxylamino-4,6-dinitrotoluene; 4-Amino-2,6-dinitrotoluene; 2-Amino-4,6-dinitrotoluene; 2,4-Diamino-6-nitrotoluene; 2,6-Diamino-4-nitrotoluene; 2-Amino-4-nitrotoluene; 2,4-Diamino-6-hydroxylaminotoluene; 2,4,6-Triaminotoluene; 2,4,6-Trihydroxytoluene; 2,4-Dihydroxylamino-6-nitrotoluene; 4-Amino-2-hydroxylamino-6-nitrotoluene; 4,4',6,6'-Tetranitro-2,2'-azoxytoluene; 2,4',6,6'-Tetranitro-2',4-azoxytoluene; 2,2',6,6'-Tetranitro-4,4'-azoxytoluene; 2-Amino-5-hydroxyl-4-hydroxylamino-6-nitrotoluene; 4-Acetamido-2-amino-6-nitrotoluene; 4-Methyl-5-nitrocatechol; 2-Hydroxy-5-methylquinone; 2,4,5-Trihydroxytoluene; cis,cis-2,4-Dihydroxy-5-methyl-6-oxo-2,4-hexadienoate; 4-Amino-2-nitrotoluene

The pathway described above: Nitrotoluene degradation - Pseudomonas yamanorum
KEGG pathway pym00633
Class: Metabolism > Xenobiotics biodegradation and metabolism

Related pathways
Valine, leucine and isoleucine degradation; Toluene degradation
